A KEGG organism pathway
Organism: Pedobacter roseus (Prokaryotes > Bacteria > Bacteroidota > Pedobacter)
Projected from a reference pathway through KEGG orthologs, so not all of it need apply to this organism.

[Genes]
  H9L23_18995: flagellar motor protein MotB [K02557]
  H9L23_07185: OmpA family protein [K02557]
  H9L23_05200: RNA polymerase sigma factor RpoD/SigA [K03086]
  rpoN (H9L23_13220): RNA polymerase factor sigma-54 [K03092]

Name of this pathway: Flagellar assembly - Pedobacter roseus
KEGG pathway proe02040
Class: Cellular Processes > Cell motility
